Pyridoxal 5'-phosphate salvage in Quadrisphaera setariae

Class: Cofactor metabolism. Proteins placed by automatic annotation (unreviewed entries).

Sub-pathway: pyridoxal 5'-phosphate from pyridoxine 5'-phosphate
Step 1 of 1: pyridoxal 5'-phosphate synthase (EC 1.4.3.5). Genes: pdxH (FMM08_21570, A0A5C8Z3F9)
  pyridoxine 5'-phosphate + O2 = pyridoxal 5'-phosphate + H2O2 [RHEA:15149]
  pyridoxamine 5'-phosphate + O2 + H2O = pyridoxal 5'-phosphate + H2O2 + NH4(+) [RHEA:15817]
